Purine nucleoside salvage in Streptococcus oralis subsp. dentisani

Class: Purine metabolism. Proteins placed by automatic annotation (unreviewed entries).

Member: purine-nucleoside phosphorylase (EC 2.4.2.1). Genes: CYK16_05350 (A0A2I1UFA6)
  a purine 2'-deoxy-D-ribonucleoside + phosphate = a purine nucleobase + 2-deoxy-alpha-D-ribose 1-phosphate [RHEA:36431]
